# Autophagy - yeast - Kwoniella europaea
KEGG pathway ker04138
Organism: Kwoniella europaea (Eukaryotes > Fungi > Basidiomycetes > Tremellomycetes)
Derived from the reference map by orthology, which does not show that the pathway is active here.
Class: Cellular Processes > Transport and catabolism

Interactions and regulation (reference wiring, genes placed by orthology)
- Key: -> activation, -| inhibition, => induced expression, =| repressed expression, --- binding, -+- dissociation, ..> indirect effect, -/- lost interaction, ... state change.
- V865_001053/V865_005614 -> V865_001187/V865_001511
- V865_001187/V865_001511 -| V865_002534; V865_006489 (phosphorylation, indirect effect)
- V865_006489 -> V865_003242; V865_002534
- V865_002534 -> V865_003242; V865_008530 (phosphorylation)
- V865_008530 -> V865_003242; V865_002655
- V865_003242 --- V865_002048; V865_006122
- V865_003242 -> V865_002655
- V865_001047/V865_002818 --- V865_004580
- V865_007759 --- V865_004580
- the complex of V865_002534 + V865_006235 + V865_008209 -> V865_006235 (phosphorylation)
- V865_006235 -> V865_002534 (indirect effect)
- V865_001603 group (V865_001603, V865_001876, V865_001044, V865_001448, V865_005602, V865_005011, V865_000479) -> V865_006122
- V865_003689/V865_006506 -| the complex of V865_001047/V865_002818 + V865_004580 + V865_007759
- the complex of V865_001047/V865_002818 + V865_004580 + V865_007759 -> V865_003317 (phosphorylation)
- the complex of V865_001047/V865_002818 + V865_004580 + V865_007759 -| V865_006489 (phosphorylation)
- V865_003317 -| V865_001224; V865_003517
- V865_001224 -| V865_001187/V865_001511 (phosphorylation)
- the complex of V865_005270 + V865_001263 + V865_001047/V865_002818 + V865_004580 + V865_007759 -| V865_005270 (phosphorylation)
- V865_005270 -> V865_001263 (phosphorylation)
- the complex of V865_006082 + V865_001047/V865_002818 + V865_004580 + V865_007759 + V865_000618 -> V865_006082 (phosphorylation)
- V865_006082 -> V865_000618
- V865_000618 -| V865_002534 (dephosphorylation, indirect effect)
- V865_005581 -| V865_006082
- V865_007592 --- V865_008272
- V865_008272 -> 1-Phosphatidyl-D-myo-inositol (phosphorylation)
- V865_004663 -| 1-Phosphatidyl-1D-myo-inositol 3-phosphate (indirect effect)
- 1-Phosphatidyl-1D-myo-inositol 3-phosphate -> V865_002655
- V865_003959 -> V865_008272
- V865_004306 -> 1-Phosphatidyl-1D-myo-inositol 3-phosphate (dephosphorylation)
- V865_007876 -| 1-Phosphatidyl-1D-myo-inositol 3-phosphate (indirect effect)
- V865_006088 -> V865_001490; V865_005027
- V865_005847 --- V865_001490
- the complex of V865_001490 + V865_005847 -> V865_005027 (indirect effect)
- the complex of V865_001490 + V865_005847 -> V865_007043
- V865_007043 -> V865_005027
- V865_007199 -> V865_005027
- V865_007199 -| the complex of Phosphatidylethanolamine + V865_005027

Genes
- V865_001053 (91099857): (RefSeq) Ras-like protein [K07827]
- V865_005614 (91104415): (RefSeq) uncharacterized protein [K07827]
- V865_001187 (91099991): (RefSeq) uncharacterized protein [K04345; EC 2.7.11.11]
- V865_001511 (91100315): (RefSeq) uncharacterized protein [K04345; EC 2.7.11.11]
- V865_008209 (91107010): (RefSeq) uncharacterized protein [K21157; EC 2.7.11.1]
- V865_006235 (91105036): (RefSeq) uncharacterized protein [K12761; EC 2.7.11.1]
- V865_002534 (91101338): (RefSeq) serine/threonine-protein kinase ATG1 [K08269; EC 2.7.11.1]
- V865_006489 (91105290): (RefSeq) uncharacterized protein [K08331]
- V865_003242 (91102046): (RefSeq) uncharacterized protein [K17907]
- V865_008530 (91107331): (RefSeq) uncharacterized protein [K17906]
- V865_002655 (91101459): (RefSeq) uncharacterized protein [K17908]
- V865_002048 (91100852): (RefSeq) uncharacterized protein [K21141]
- V865_006122 (91104923): (RefSeq) uncharacterized protein [K08330]
- V865_001603 (91100407): (RefSeq) uncharacterized protein [K17260]
- V865_001876 (91100680): (RefSeq) uncharacterized protein [K18584]
- V865_005011 (91103812): (RefSeq) uncharacterized protein [K05757]
- V865_000479 (91099283): (RefSeq) uncharacterized protein [K05758]
- V865_005602 (91104403): (RefSeq) uncharacterized protein [K05756]
- V865_001448 (91100252): (RefSeq) uncharacterized protein [K05755]
- V865_001044 (91099848): (RefSeq) uncharacterized protein [K05754]
- V865_003317 (91102121): (RefSeq) uncharacterized protein [K19800; EC 2.7.11.1]
- V865_001224 (91100028): (RefSeq) uncharacterized protein [K04464; EC 2.7.11.24]
- V865_003689 (91102492): (RefSeq) uncharacterized protein [K00654; EC 2.3.1.50]
- V865_006506 (91105307): (RefSeq) uncharacterized protein [K00654; EC 2.3.1.50]
- V865_001047 (91099851): (RefSeq) uncharacterized protein [K07204]
- V865_002818 (91101622): (RefSeq) uncharacterized protein [K07204]
- V865_004580 (91103381): (RefSeq) uncharacterized protein [K07203; EC 2.7.11.1]
- V865_007759 (91106560): (RefSeq) uncharacterized protein [K08266]
- V865_006082 (91104883): (RefSeq) uncharacterized protein [K17606]
- V865_000618 (91099422): (RefSeq) serine/threonine-protein phosphatase PP2A catalytic subunit [K04382; EC 3.1.3.16]
- V865_005581 (91104382): (RefSeq) uncharacterized protein [K17607]
- V865_003517 (91102320): (RefSeq) uncharacterized protein [K12767; EC 2.7.11.36]
- V865_005270 (91104071): (RefSeq) uncharacterized protein [K16196; EC 2.7.11.1]
- V865_001263 (91100067): (RefSeq) uncharacterized protein [K03237]
- V865_007281 (91106082): (RefSeq) uncharacterized protein [K06655; EC 2.7.11.22]
- V865_005027 (91103828): (RefSeq) uncharacterized protein [K08341]
- V865_007592 (91106393): (RefSeq) uncharacterized protein [K08334]
- V865_003959 (91102761): (RefSeq) uncharacterized protein [K08333; EC 2.7.11.1]
- V865_008272 (91107073): (RefSeq) uncharacterized protein [K00914; EC 2.7.1.137]
- V865_004663 (91103464): (RefSeq) uncharacterized protein [K00915; EC 2.7.1.140, 2.7.1.151]
- V865_007876 (91106677): (RefSeq) uncharacterized protein [K07756; EC 2.7.4.21]
- V865_004306 (91103107): (RefSeq) uncharacterized protein [K18083; EC 3.1.3.64, 3.1.3.95]
- V865_001490 (91100294): (RefSeq) ubiquitin-like protein ATG12 [K08336]
- V865_006088 (91104889): (RefSeq) E1-like protein-activating enzyme Gsa7p/Apg7p [K08337]
- V865_005847 (91104648): (RefSeq) uncharacterized protein [K08339]
- V865_007043 (91105844): (RefSeq) uncharacterized protein [K08343]
- V865_007199 (91106000): (RefSeq) uncharacterized protein [K08342; EC 3.4.22.-]
- V865_003969 (91102771): (RefSeq) uncharacterized protein [K08502]
- V865_002414 (91101218): (RefSeq) uncharacterized protein [K08493]
- V865_007149 (91105950): (RefSeq) uncharacterized protein [K08516]
- V865_004315 (91103116): (RefSeq) uncharacterized protein [K06027; EC 3.6.4.6]
- V865_002053 (91100857): (RefSeq) uncharacterized protein [K15296]
- V865_007065 (91105866): (RefSeq) uncharacterized protein [K07897; EC 3.6.5.2]
- V865_005958 (91104759): (RefSeq) uncharacterized protein [K20195]
- V865_003363 (91102167): (RefSeq) uncharacterized protein [K20179]
- V865_008539 (91107340): (RefSeq) uncharacterized protein [K20180]
- V865_003904 (91102706): (RefSeq) uncharacterized protein [K20181]
- V865_002374 (91101178): (RefSeq) uncharacterized protein [K20182]
- V865_000892 (91099696): (RefSeq) uncharacterized protein [K20177]
- V865_004550 (91103351): (RefSeq) uncharacterized protein [K20178]
- V865_003699 (91102502): (RefSeq) uncharacterized protein [K20183]
- V865_001765 (91100569): (RefSeq) uncharacterized protein [K20184]
- V865_008448 (91107249): (RefSeq) uncharacterized protein [K12479]
- V865_001833 (91100637): (RefSeq) uncharacterized protein [K01381; EC 3.4.23.25]
- V865_001834 (91100638): (RefSeq) uncharacterized protein [K01381; EC 3.4.23.25]
- V865_001836 (91100640): (RefSeq) uncharacterized protein [K01381; EC 3.4.23.25]
- V865_006944 (91105745): (RefSeq) uncharacterized protein [K01381; EC 3.4.23.25]
- V865_007206 (91106007): (RefSeq) uncharacterized protein [K01381; EC 3.4.23.25]
- V865_008459 (91107260): (RefSeq) uncharacterized protein [K01381; EC 3.4.23.25]
- V865_003892 (91102694): (RefSeq) uncharacterized protein [K17900; EC 3.1.1.3]
- V865_004952 (91103753): (RefSeq) uncharacterized protein [K06902]
- V865_002714 (91101518): (RefSeq) uncharacterized protein [K14209]
- V865_005769 (91104570)
